FMN biosynthesis in Helicobacter marmotae

Class: Cofactor biosynthesis. Proteins placed by automatic annotation (unreviewed entries).

Sub-pathway: FMN from riboflavin (ATP route)
Step 1 of 1: riboflavin kinase (EC 2.7.1.26); FAD synthase (EC 2.7.7.2). Genes: CQA63_05250 (A0A3D8I3U0)
  riboflavin + ATP = FMN + ADP + H(+) [RHEA:14357]
  FMN + ATP + H(+) = FAD + diphosphate [RHEA:17237]
